glucose and glucose-1-phosphate degradation

Organism: Arabidopsis thaliana
Source: AraCyc 15.0
This pathway was predicted computationally in this organism.

Identifier: GLUCOSE1PMETAB-PWY
Pathway class: Sugar Degradation
Evidence: computational

Summary:
Supporting evidence for this pathway in Arabidopsis thaliana col: Enzyme(s) that catalyzes one or more of the key reactions in this pathway were predicted in Arabidopsis thaliana col. 

Summary from MetaCyc:

General Background

It is well known that Escherichia coli can use glucose as a sole source of carbon and energy. The D isomer of glucose is widely found in nature and D-glucopyranose is predominant in aqueous solution. Exogenous D-glucopyranose enters the cell through outer membrane porins and is then actively transported into the cell via the inner membrane phosphotransferase system (PTS) which transforms it into D-glucopyranose 6-phosphate as it crosses the cell membrane. D-glucopyranose 6-phosphate is also produced biosynthetically during gluconeogenesis. D-glucopyranose 6-phosphate is one of the basic precursor metabolites for biosynthetic pathways. It is also a substrate for the central degradative pathways glycolysis and the pentose phosphate cycle.

Escherichia coli can also grow on exogenously supplied glucose-1-phosphate (minimal medium containing glucose 1-phosphate) as sole carbon source [PMID 1648777]. Endogenous α-D-glucopyranose 1-phosphate is an intermediate in the metabolism of glycogen and D-galactose. It is a building block for the sugar nucleotide UDP-α-D-glucose, which is used in some biosynthetic pathways. Reviewed by Mayer, C. and W. Boos in (see below).

About This Pathway

Substrates D-glucopyranose and α-D-glucopyranose 1-phosphate may be derived from exogenous sources, or endogenously produced, as indicated by the input pathway links. In general, the ability to utilize sugars and their modes of utilization are strain-dependent in Escherichia coli.

Exogenous β-D-glucopyranose uptake via the PTS curbs the utilization of other exogenous sugars, which is known as the glucose effect. This effect is lost if β-D-glucopyranose becomes limiting. Under these conditions β-D-glucopyranose can also enter the cell without phosphorylation, via outer membrane porins and the Mgl ABC transporter (not shown).

Endogenous β-D-glucopyranose can be produced by pathways for the degradation of glucose-containing disaccharides such as maltose (see pathway glycogen degradation I) α,α-trehalose, α-lactose and melibiose, as shown in the pathway links. In contrast to exogenous β-D-glucopyranose which is phosphorylated by the PTS, endogenous β-D-glucopyranose is phosphorylated by glucokinase before entering central metabolism, as shown in the pathway links (in [PMID 9023215]). More recently, a role for glucokinase and glucose in a complex regulatory mechanism for maltose utilization involving Glk, MalT, Mlc and PtsG has been proposed [PMID 19028900].

It is possible that high levels of β-D-glucopyranose could accumulate inside the cell under certain conditions. It has been shown that the maltose acetyltransferase product of gene maa efficiently acetylates both maltose and β-D-glucopyranose (not shown). Evidence suggests that acetylation could be a detoxification mechanism in which acetylated β-D-glucopyranose diffuses from the cell [PMID 7012137, 1856235]. 

There is evidence that β-D-glucopyranose can be oxidized to D-glucono-1,5-lactone (glucono-δ-lactone) by inner membrane glucose dehydrogenase. However, the fate of the D-glucono-1,5-lactone remains unclear. It has been reported that membrane vesicles from glucose-grown Escherichia coli oxidized glucose to gluconate in the presence of pyrroloquinoline quinone, a cofactor for glucose dehydrogenase [PMID 3926746]. A gluconolactonase (EC 3.1.1.17) has been partially characterized in Escherichia coli, but its D-gluconate product was not specifically identified [PMID 4625870] and no gene encoding this enzyme has been identified. D-gluconate can be degraded by a glucose utilization pathway that was described early [PMID 14882337], as shown in the pathway link. In addition, more recent work suggested possible excretion of D-gluconate although this compound was not specifically identified [PMID 20215780].

α-D-glucopyranose 1-phosphate is reversibly converted by phosphoglucomutase to α-D-glucose 6-phosphate. α-D-glucopyranose 1-phosphate is used in glycogen biosynthesis (see glycogen biosynthesis I (from ADP-D-Glucose)) and is produced during glycogen degradation (see glycogen degradation I). α-D-glucose 6-phosphate may spontaneously convert to β-D-glucose 6-phosphate in the physiological pH range [PMID 14275652]. In addition, a glucose-6-phosphate 1-epimerase had been identified in Escherichia coli ATCC 9637 that could catalyze this production of β-D-glucose 6-phosphate.

Several phosphatases may catalyze the production of D-glucose (anomeric form unspecified) from α-D-glucopyranose 1-phosphate. The product of gene agp is a periplasmic enzyme that scavenges glucose and allows Escherichia coli to grow with glucose-1-phosphate as sole carbon source [PMID 1648777] and in [PMID 12782623].

Reviewed in Mayer, C. and W. Boos (2005) "Hexose/Pentose and Hexitol/Pentitol Metabolism." EcoSal module 3.4.1.

Steps:
1. H2O + α-D-glucopyranose 1-phosphate => phosphate + D-glucopyranose (EC 3.1.3.10; GLUCOSE-1-PHOSPHAT-RXN)
   no enzyme is linked to this step in the database
2. a ubiquinone [inner membrane (sensu Gram-negative Bacteria)] + D-glucopyranose [out] => an ubiquinol [inner membrane (sensu Gram-negative Bacteria)] + D-glucono-1,5-lactone [out] (EC 1.1.5.2; RXN0-6373)
   enzyme: quinoprotein glucose dehydrogenase, encoded by AT1G74790.1, AT5G39970.1, AT5G62630.1; evidence: computational
3. D-glucono-1,5-lactone + H2O => H+ + D-gluconate (EC 3.1.1.17; GLUCONOLACT-RXN; spontaneous)
4. D-glucopyranose + ATP => D-glucopyranose 6-phosphate + ADP + H+ (EC 2.7.1.1, 2.7.1.2; GLUCOKIN-RXN)
   enzyme: AT4G29130.1, encoded by HXK1 (AT4G29130.1); evidence: computational
   enzyme: hexokinase, encoded by HXK1 (AT4G29130.1); evidence: computational, experimental, PMID 10402427
   enzyme: hexokinase, encoded by HXK2 (AT2G19860.1); evidence: computational, experimental, PMID 9014361
   enzyme: hexokinase, encoded by HXK2 (AT2G19860.1); evidence: experimental, PMID 11851922
   enzyme: glucokinase//fructokinase, encoded by AT1G47840.1; evidence: experimental, PMID 18481082
   enzyme: AT2G19860.1, encoded by HXK2 (AT2G19860.1); evidence: computational
   enzyme: hexokinase, encoded by HXK1 (AT4G29130.1); Km α-D-glucopyranose 44 µM; evidence: computational, experimental, PMID 9014361, 10402427
   enzyme: glucokinase, encoded by AT4G37840.1, AT1G50460.1, AT3G20040.1; evidence: experimental, PMID 18481082
   enzyme: hexokinase, encoded by HXK1 (AT4G29130.1); evidence: computational, experimental, PMID 11851922, 10402427
   enzyme: hexokinase, encoded by HXK2 (AT2G19860.1); evidence: experimental, PMID 9014361
   follows step 1
5. α-D-glucopyranose 1-phosphate <=> D-glucopyranose 6-phosphate (EC 5.4.2.2; PHOSPHOGLUCMUT-RXN)
   enzyme: intramolecular transferase, phosphotransferases, encoded by AT1G70820.1
   enzyme: phosphoglucomutase (glucose-cofactor), encoded by PGM (AT5G51820.1); evidence: computational
   enzyme: phosphoglucomutase, encoded by PGM (AT5G51820.1); evidence: computational, experimental, PMID 10954083, 10759515
   enzyme: AT1G70730.3, encoded by AT1G70730.3
   enzyme: AT5G17530.4, encoded by AT5G17530.4
   enzyme: AT1G23190.1, encoded by AT1G23190.1

Genes (15): AT1G74790, AT5G39970, HIPL2, HXK1, HXK2, HXK3, HKL3, HKL1, ATHXK4, AT1G70820, PGM, PGM2, AT5G17530, PGM3, AT2G25870
